Viral life cycle - HIV-1 - Halorubrum sp. PV6
KEGG pathway halp03250
Organism: Halorubrum sp. PV6 (Prokaryotes > Archaea > Methanobacteriota > Halorubrum)
Derived from the reference map by orthology, which does not show that the pathway is active here.
Only part of this genome's gene assignments is listed here.
Class: Genetic Information Processing > Information processing in viruses

## Genes
DOS48_07605: peptidylprolyl isomerase [K03767; EC 5.2.1.8]
